Organism: Zea mays
Source: PlantRegMap
Method: promoter motif matches that lie in conserved elements or pass the FunTFBS conservation filter

Targets with a functional binding site (FunTFBS) (10):
GRMZM2G027522, GRMZM2G047124, GRMZM2G082032, GRMZM2G136016, GRMZM2G139760, GRMZM2G140078, GRMZM2G148723, GRMZM2G301089, GRMZM2G397755, GRMZM2G701206

Targets with a motif in a conserved element (49):
AC197699.3_FG003, AC204821.3_FG004, GRMZM2G010290, GRMZM2G012213, GRMZM2G017593, GRMZM2G035153, GRMZM2G038003, GRMZM2G040300, GRMZM2G050842, GRMZM2G050939, GRMZM2G051043, GRMZM2G066274, GRMZM2G069816, GRMZM2G081915, GRMZM2G089736, GRMZM2G101769, GRMZM2G108180, GRMZM2G117344, GRMZM2G123667, GRMZM2G123909, GRMZM2G134998, GRMZM2G136918, GRMZM2G136971, GRMZM2G141618, GRMZM2G150011,
GRMZM2G157267, GRMZM2G169942, GRMZM2G171852, GRMZM2G173965, GRMZM2G174396, GRMZM2G301148, GRMZM2G340756, GRMZM2G347717, GRMZM2G361115, GRMZM2G413829, GRMZM2G428420, GRMZM2G438386, GRMZM2G441864, GRMZM2G455664, GRMZM2G472248, GRMZM5G858045, GRMZM5G893547, GRMZM6G946111, MIR164a, MIR164b, MIR164c, MIR164d, MIR164f, MIR164g

Regulon: GRMZM2G350165 targets
Family: bHLH
